A KEGG organism pathway
Organism: Corvus cornix (hooded crow) (Eukaryotes > Animals > Birds > Passeriformes)
Derived from the reference map by orthology, which does not show that the pathway is active here.

Reaction sequence 1:
(1) L-Tryptophan => L-Formylkynurenine. L-Tryptophan + Oxygen <=> L-Formylkynurenine (R00678, EC 1.13.11.11, 1.13.11.52). Catalysed by tryptophan 2,3-dioxygenase: TDO2 (104697180); indoleamine 2,3-dioxygenase: IDO2 (104694855).
(2) L-Formylkynurenine => L-Kynurenine. L-Formylkynurenine + H2O <=> Formate + L-Kynurenine (R01959, EC 3.5.1.9). Catalysed by arylformamidase: AFMID (104698233).
(3) L-Kynurenine => 3-Hydroxy-L-kynurenine. L-Kynurenine + Oxygen + NADPH + H+ <=> 3-Hydroxy-L-kynurenine + NADP+ + H2O (R01960, EC 1.14.13.9). Catalysed by kynurenine 3-monooxygenase: KMO (104698246).
(4) 3-Hydroxy-L-kynurenine => 3-Hydroxyanthranilate. 3-Hydroxy-L-kynurenine + H2O <=> 3-Hydroxyanthranilate + L-Alanine (R02668, EC 3.7.1.3). Catalysed by kynureninase: KYNU (104694083).
(5) 3-Hydroxyanthranilate => 2-Amino-3-carboxymuconate semialdehyde. 3-Hydroxyanthranilate + Oxygen <=> 2-Amino-3-carboxymuconate semialdehyde (R02665, EC 1.13.11.6). Catalysed by 3-hydroxyanthranilate 3,4-dioxygenase: HAAO (104685671).
(6) 2-Amino-3-carboxymuconate semialdehyde => 2-Aminomuconate semialdehyde. 2-Amino-3-carboxymuconate semialdehyde <=> 2-Aminomuconate semialdehyde + CO2 (R04323, EC 4.1.1.45). Catalysed by aminocarboxymuconate-semialdehyde decarboxylase: ACMSD (104694066).
(7) 2-Aminomuconate semialdehyde => 2-Aminomuconate. 2-Aminomuconate semialdehyde + NAD+ + H2O <=> 2-Aminomuconate + H+ + NADH (R03889, EC 1.2.1.32). Catalysed by aminomuconate-semialdehyde dehydrogenase: ALDH8A1 (104690453).

Reaction sequence 2:
(1) L-Tryptophan => 5-Hydroxy-L-tryptophan. Tetrahydrobiopterin + L-Tryptophan + Oxygen <=> 5-Hydroxy-L-tryptophan + Dihydrobiopterin + H2O (R01814, EC 1.14.16.4). Catalysed by tryptophan 5-monooxygenase: TPH1 (104685325), TPH2 (104698473).
(2) 5-Hydroxy-L-tryptophan => Serotonin. 5-Hydroxy-L-tryptophan <=> Serotonin + CO2 (R02701, EC 4.1.1.28). Catalysed by aromatic-L-amino-acid/L-tryptophan decarboxylase: DDC (104685862).
(3) Serotonin => N-Acetylserotonin. Acetyl-CoA + Serotonin <=> CoA + N-Acetylserotonin (R02911, EC 2.3.1.87). Catalysed by arylalkylamine N-acetyltransferase: AANAT (104694394).
(4) N-Acetylserotonin => Melatonin. S-Adenosyl-L-methionine + N-Acetylserotonin <=> S-Adenosyl-L-homocysteine + Melatonin (R03130, EC 2.1.1.4). Catalysed by acetylserotonin O-methyltransferase: ASMT (104686012).

Further reactions:
L-Tryptophan => Tryptamine. L-Tryptophan <=> Tryptamine + CO2 (R00685, EC 4.1.1.105, 4.1.1.28). Catalysed by aromatic-L-amino-acid/L-tryptophan decarboxylase: DDC.
3-Hydroxyanthranilate => Cinnavalininate. 2 3-Hydroxyanthranilate + 4 Oxygen <=> Cinnavalininate + 2 Superoxide + 2 Hydrogen peroxide + 2 H+ (R02670, EC 1.11.1.6). Catalysed by catalase: CAT (104697640).
Indole-3-acetaldehyde => Indole-3-acetate. Indole-3-acetaldehyde + NAD+ + H2O <=> Indole-3-acetate + NADH + H+ (R02678, EC 1.2.1.3). Catalysed by aldehyde dehydrogenase (NAD+): ALDH2 (104688675), 104691019, 109145003; aldehyde dehydrogenase family 9 member A1: ALDH9A1 (104695470); aldehyde dehydrogenase family 7 member A1: ALDH7A1 (104690506).
L-Tryptophan => Indolepyruvate. L-Tryptophan + H2O + Oxygen <=> Indolepyruvate + Ammonia + Hydrogen peroxide (R00677, EC 1.4.3.2). Catalysed by L-amino-acid oxidase: IL4I1 (120412144).
L-Formylkynurenine => Formylanthranilate. L-Formylkynurenine + H2O <=> Formylanthranilate + L-Alanine (R03936, EC 3.7.1.3). Catalysed by kynureninase: KYNU.
Formylanthranilate => Anthranilate. Formylanthranilate + H2O <=> Formate + Anthranilate (R00988, EC 3.5.1.9). Catalysed by arylformamidase: AFMID.
L-Kynurenine => Anthranilate. L-Kynurenine + H2O <=> Anthranilate + L-Alanine (R00987, EC 3.7.1.3). Catalysed by kynureninase: KYNU.
L-Kynurenine => 4-(2-Aminophenyl)-2,4-dioxobutanoate. L-Kynurenine + 2-Oxoglutarate <=> 4-(2-Aminophenyl)-2,4-dioxobutanoate + L-Glutamate (R01956, EC 2.6.1.7). Catalysed by kynurenine---oxoglutarate transaminase / cysteine-S-conjugate beta-lyase / glutamine---phenylpyruvate transaminase: KYAT1 (104688281), KYAT3 (104695321); kynurenine/2-aminoadipate aminotransferase: AADAT (104690544).
3-Hydroxy-L-kynurenine => 4-(2-Amino-3-hydroxyphenyl)-2,4-dioxobutanoate. 3-Hydroxy-L-kynurenine + 2-Oxoglutarate <=> 4-(2-Amino-3-hydroxyphenyl)-2,4-dioxobutanoate + L-Glutamate (R04171, EC 2.6.1.7). Catalysed by kynurenine---oxoglutarate transaminase / cysteine-S-conjugate beta-lyase / glutamine---phenylpyruvate transaminase: KYAT1, KYAT3; kynurenine/2-aminoadipate aminotransferase: AADAT.
3-Hydroxykynurenamine => 4,8-Dihydroxyquinoline. 3-Hydroxykynurenamine + Oxygen <=> 4,8-Dihydroxyquinoline + Ammonia + Hydrogen peroxide (R04907, EC 1.4.3.4). Catalysed by monoamine oxidase: 104686235, 104686357.
2-Oxoadipate => Glutaryl-CoA. 2-Oxoadipate + CoA + NAD+ <=> Glutaryl-CoA + CO2 + NADH + H+ (R01933, EC 1.2.1.-). Catalysed by dihydrolipoyl dehydrogenase: DLD (104686918); 2-oxoglutarate dehydrogenase E2 component (dihydrolipoamide succinyltransferase): DLST (104685193); 2-oxoadipate dehydrogenase E1 component: DHTKD1 (104694504).
Crotonoyl-CoA => (S)-3-Hydroxybutanoyl-CoA. (S)-3-Hydroxybutanoyl-CoA <=> Crotonoyl-CoA + H2O (R03026, EC 4.2.1.17). Catalysed by enoyl-CoA hydratase: ECHS1 (104695097); enoyl-CoA hydratase / 3-hydroxyacyl-CoA dehydrogenase / 3,2-trans-enoyl-CoA isomerase: EHHADH (104696695); enoyl-CoA hydratase / long-chain 3-hydroxyacyl-CoA dehydrogenase: HADHA (104683133).
(S)-3-Hydroxybutanoyl-CoA => Acetoacetyl-CoA. (S)-3-Hydroxybutanoyl-CoA + NAD+ <=> Acetoacetyl-CoA + NADH + H+ (R01975, EC 1.1.1.35). Catalysed by 3-hydroxyacyl-CoA dehydrogenase: HADH (104697292); enoyl-CoA hydratase / 3-hydroxyacyl-CoA dehydrogenase / 3,2-trans-enoyl-CoA isomerase: EHHADH.
Acetoacetyl-CoA => Acetyl-CoA. 2 Acetyl-CoA <=> CoA + Acetoacetyl-CoA (R00238, EC 2.3.1.9). Catalysed by acetyl-CoA C-acetyltransferase: ACAT2 (104690357), ACAT1 (104690044).
5-Hydroxy-L-tryptophan => 5-Hydroxy-N-formylkynurenine. 5-Hydroxy-L-tryptophan + Oxygen <=> 5-Hydroxy-N-formylkynurenine (R02702, EC 1.13.11.52). Catalysed by indoleamine 2,3-dioxygenase: IDO2.
5-Hydroxy-N-formylkynurenine => 5-Hydroxykynurenine. 5-Hydroxy-N-formylkynurenine + H2O <=> 5-Hydroxykynurenine + Formate (R04911, EC 3.5.1.9). Catalysed by arylformamidase: AFMID.
5-Hydroxykynurenine => 5-Hydroxykynurenamine. 5-Hydroxykynurenamine + CO2 <=> 5-Hydroxykynurenine (R04909, EC 4.1.1.28). Catalysed by aromatic-L-amino-acid/L-tryptophan decarboxylase: DDC.
5-Hydroxykynurenamine => 4,6-Dihydroxyquinoline. 5-Hydroxykynurenamine + H2O + Oxygen <=> 4,6-Dihydroxyquinoline + Ammonia + Hydrogen peroxide + H2O (R04908, EC 1.4.3.4). Catalysed by monoamine oxidase: 104686235, 104686357.
Serotonin => 5-Hydroxyindoleacetaldehyde. Serotonin + H2O + Oxygen <=> 5-Hydroxyindoleacetaldehyde + Ammonia + Hydrogen peroxide (R02908, EC 1.4.3.4). Catalysed by monoamine oxidase: 104686235, 104686357.
5-Hydroxyindoleacetaldehyde => 5-Hydroxyindoleacetate. 5-Hydroxyindoleacetaldehyde + NAD+ + H2O <=> 5-Hydroxyindoleacetate + H+ + NADH (R04903, EC 1.2.1.3). Catalysed by aldehyde dehydrogenase (NAD+): ALDH2, 104691019, 109145003; aldehyde dehydrogenase family 9 member A1: ALDH9A1; aldehyde dehydrogenase family 7 member A1: ALDH7A1.
5-Hydroxyindoleacetate => 5-Methoxyindoleacetate. S-Adenosyl-L-methionine + 5-Hydroxyindoleacetate <=> S-Adenosyl-L-homocysteine + 5-Methoxyindoleacetate (R04905, EC 2.1.1.4). Catalysed by acetylserotonin O-methyltransferase: ASMT.
5-Hydroxyindoleacetaldehyde => 5-Hydroxyindoleacetate. 5-Hydroxyindoleacetaldehyde + Oxygen + H2O <=> 5-Hydroxyindoleacetate + Hydrogen peroxide (R04904, EC 1.2.3.1). Catalysed by aldehyde oxidase: AOX1 (104693769).
Serotonin => Formyl-5-hydroxykynurenamine. Serotonin + Oxygen <=> Formyl-5-hydroxykynurenamine (R02909, EC 1.13.11.52). Catalysed by indoleamine 2,3-dioxygenase: IDO2.
Melatonin => Formyl-N-acetyl-5-methoxykynurenamine. Melatonin + Oxygen <=> Formyl-N-acetyl-5-methoxykynurenamine (R03628, EC 1.13.11.52). Catalysed by indoleamine 2,3-dioxygenase: IDO2.
Melatonin => 6-Hydroxymelatonin. Melatonin + [Reduced NADPH---hemoprotein reductase] + Oxygen <=> 6-Hydroxymelatonin + [Oxidized NADPH---hemoprotein reductase] + H2O (R03629, EC 1.14.14.1). Catalysed by cytochrome P450 family 1 subfamily B1: CYP1B1 (104684373).
Tryptamine => Indole-3-acetaldehyde. Tryptamine + H2O + Oxygen <=> Indole-3-acetaldehyde + Ammonia + Hydrogen peroxide (R02173, EC 1.4.3.4). Catalysed by monoamine oxidase: 104686235, 104686357.

The pathway described above: Tryptophan metabolism - Corvus cornix (hooded crow)
KEGG pathway ccw00380
Class: Metabolism > Amino acid metabolism

Modules complete in this genome:
Melatonin biosynthesis, animals, tryptophan => serotonin => melatonin (M00037)
Tryptophan metabolism, tryptophan => kynurenine => 2-aminomuconate (M00038)
